Glycolysis / Gluconeogenesis in Marinitoga hydrogenitolerans DSM 16785
Subsystem of EMBL GEMs Marinitoga hydrogenitolerans DSM 16785, a genome-scale metabolic model of Marinitoga hydrogenitolerans DSM 16785. It holds 17 reactions and 24 genes.
The model file names no subsystems; reactions are grouped by the subsystem or pathway that their identifiers have in BiGG, VMH, KEGG or MetaCyc, so a group may be only a fragment of its pathway.

- D-Glycerate 2-phosphate <=> H2O + Phosphoenolpyruvate in the cytosol. Enolase (EC 4.2.1.11), encoded by WP_072865468.1.
- ADP + H+ + Phosphoenolpyruvate => ATP + Pyruvate in the cytosol. Pyruvate kinase (EC 2.7.1.40), encoded by WP_072863888.1.
- NAD+ + Dihydrolipolprotein => H+ + NADH + Lipoylprotein in the cytosol. Glycine-cleavage complex (EC 1.8.1.4), encoded by WP_072863846.1.
- ATP + D-Glucose => ADP + D-Glucose 6-phosphate + H+ in the cytosol. Hexokinase (D-glucose:ATP) (EC 2.7.1.2), encoded by WP_072862545.1 or WP_072863022.1.
- D-Glucose 6-phosphate <=> D-Fructose 6-phosphate in the cytosol. Glucose-6-phosphate isomerase (EC 5.3.1.9), encoded by WP_072865102.1.
- ATP + D-Fructose 6-phosphate => ADP + D-Fructose 1,6-bisphosphate + H+ in the cytosol. Phosphofructokinase (EC 2.7.1.11), encoded by WP_072862331.1 or WP_072863193.1 or WP_072863973.1.
- D-Fructose 1,6-bisphosphate <=> Dihydroxyacetone phosphate + Glyceraldehyde 3-phosphate in the cytosol. Fructose-bisphosphate aldolase (EC 4.1.2.13), encoded by WP_072865880.1.
- Dihydroxyacetone phosphate <=> Glyceraldehyde 3-phosphate in the cytosol. Triose-phosphate isomerase (EC 5.3.1.1), encoded by WP_072865131.1.
- Glyceraldehyde 3-phosphate + NAD+ + Phosphate <=> 3-Phospho-D-glyceroyl phosphate + H+ + NADH in the cytosol. Glyceraldehyde-3-phosphate dehydrogenase (EC 1.2.1.59), encoded by WP_072862479.1 or WP_072865129.1.
- 3-Phospho-D-glycerate + ATP <=> 3-Phospho-D-glyceroyl phosphate + ADP in the cytosol. Phosphoglycerate kinase (EC 2.7.2.3), encoded by WP_072862481.1 or WP_072865131.1.
- D-Fructose 1,6-bisphosphate + H2O => D-Fructose 6-phosphate + Phosphate in the cytosol. Fructose-bisphosphatase (EC 3.1.3.11), encoded by WP_072863035.1 or WP_072864905.1.
- D-Glycerate 2-phosphate <=> 3-Phospho-D-glycerate in the cytosol. Phosphoglycerate mutase (EC 5.4.2.12), encoded by WP_072862679.1 or WP_072864584.1.
- Glycogen => Branching glycogen in the cytosol. 1,4-alpha-glucan branching enzyme (glycogen -> bglycogen) (EC 2.4.1.18), encoded by WP_072864394.1.
- Branching glycogen => Glycogen in the cytosol. Glycogen debranching enzyme (bglycogen -> glycogen) (EC 2.4.1.18), no gene assigned.
- Glycogen + Phosphate => D-Glucose 1-phosphate in the cytosol. Glycogen phosphorylase, encoded by WP_072864343.1 or WP_072864394.1.
- ATP + D-Glucose 1-phosphate + H+ => ADPglucose + Diphosphate in the cytosol. Glucose-1-phosphate adenylyltransferase (EC 2.7.7.27), encoded by WP_072864197.1 or WP_072864199.1.
- ADPglucose => ADP + Glycogen + H+ in the cytosol. Glycogen synthase (ADPGlc) (EC 2.4.1.21), encoded by WP_072863441.1 or WP_072865212.1.